# Glyoxylate and dicarboxylate metabolism - Bisgaardia hudsonensis
KEGG pathway bhud00630
Organism: Bisgaardia hudsonensis (Prokaryotes > Bacteria > other Gammaproteobacteria > Bisgaardia)
The steps and any description are KEGG's general ones. This genome's genes are matched to them by orthology.
Class: Metabolism > Carbohydrate metabolism

[Glyoxylate cycle (module M00012, partly present)]
1. Acetyl-CoA + Oxaloacetate <=> Citrate. Citrate + CoA <=> Acetyl-CoA + H2O + Oxaloacetate (R00351, EC 2.3.3.1). Catalysed by citrate synthase: A6A11_06410.
2. Citrate <=> cis-Aconitate. Citrate <=> cis-Aconitate + H2O (R01325, EC 4.2.1.3). Catalysed by aconitate hydratase 2 / 2-methylisocitrate dehydratase: A6A11_03350.
3. cis-Aconitate <=> Isocitrate. Isocitrate <=> cis-Aconitate + H2O (R01900, EC 4.2.1.3). Catalysed by aconitate hydratase 2 / 2-methylisocitrate dehydratase: A6A11_03350.
4. Isocitrate => Glyoxylate. Reaction R00479. No gene is listed for this step.
5. Acetyl-CoA + Glyoxylate => (S)-Malate. Reaction R00472 or R00473 then R10612. No gene is listed for this step.
6. (S)-Malate <=> Oxaloacetate. (S)-Malate + NAD+ <=> Oxaloacetate + NADH + H+ (R00342, EC 1.1.1.37). Catalysed by malate dehydrogenase: A6A11_06310.

[Further reactions]
- 2-Phosphoglycolate => Glycolate. 2-Phosphoglycolate + H2O <=> Glycolate + Orthophosphate (R01334, EC 3.1.3.18). Catalysed by phosphoglycolate phosphatase: A6A11_01655.
- Hydrogen peroxide => Oxygen. 2 Hydrogen peroxide <=> Oxygen + 2 H2O (R00009, EC 1.11.1.6). Catalysed by catalase: A6A11_08610.
- Glycine => L-Serine. 5,10-Methylenetetrahydrofolate + Glycine + H2O <=> Tetrahydrofolate + L-Serine (R00945, EC 2.1.2.1). Catalysed by glycine hydroxymethyltransferase: glyA (A6A11_07400).
- Hydroxypyruvate => D-Glycerate. D-Glycerate + NAD+ <=> Hydroxypyruvate + NADH + H+ (R01388, EC 1.1.1.29). Catalysed by glycerate dehydrogenase: A6A11_06260.
- Glycine => Ammonia. Glycine + Tetrahydrofolate + NAD+ <=> 5,10-Methylenetetrahydrofolate + Ammonia + CO2 + NADH + H+ (R01221, EC 1.4.1.27). Catalysed by dihydrolipoyl dehydrogenase: A6A11_04925.
- Formate <=> CO2. Formate + NAD+ <=> H+ + CO2 + NADH (R00519, EC 1.17.1.9). Catalysed by formate dehydrogenase major subunit: A6A11_06065; formate dehydrogenase iron-sulfur subunit: A6A11_06060; formate dehydrogenase subunit gamma: A6A11_06055.
- Glycolate <=> Glyoxylate. Glycolate + NAD+ <=> Glyoxylate + NADH + H+ (R00717, EC 1.1.1.29). Catalysed by glycerate dehydrogenase: A6A11_06260.
- L-Glutamate => L-Glutamine. ATP + L-Glutamate + Ammonia <=> ADP + Orthophosphate + L-Glutamine (R00253, EC 6.3.1.2). Catalysed by glutamine synthetase: A6A11_02680.
- D-Glycerate => 2-Phospho-D-glycerate. D-Glycerate + ATP <=> 2-Phospho-D-glycerate + ADP (R08572, EC 2.7.1.165). Catalysed by glycerate 2-kinase: A6A11_03285.
- 4-Hydroxy-2-oxoglutarate <=> Pyruvate + Glyoxylate (R00470, EC 4.1.3.42). Catalysed by 2-dehydro-3-deoxyphosphogluconate aldolase / (4S)-4-hydroxy-2-oxoglutarate aldolase: A6A11_03540.
- N-Formylderivatives => Formate. 10-Formyltetrahydrofolate + H2O <=> Formate + Tetrahydrofolate (R00944, EC 3.5.1.10). Catalysed by formyltetrahydrofolate deformylase: A6A11_06080.
- Ethylene glycol <=> Glycolaldehyde. Ethylene glycol + NAD+ <=> Glycolaldehyde + NADH + H+ (R01781, EC 1.1.1.77). Catalysed by lactaldehyde reductase: A6A11_00765.
